Flp/Tad pili in Mumia ZJ1417

Genome GCF_014127285.1 (Actinomycetota); 4 of 12 orthologous groups present.

- CpaB, Flp/Tad pilus assembly protein CpaB/RcpC (COG3745): H4N58_RS03890 (WP_167001625.1, 207 aa)
- CpaE, Flp/Tad pilus assembly ATPase CpaE/TadZ, contains N-terminal REC/TadZ_N domain (COG4963): H4N58_RS15425 (WP_167251716.1, 415 aa)
- CpaF, Flp/Tad pilus assembly ATPase CpaF/TadA (COG4962): H4N58_RS01670 (WP_167001251.1, 408 aa), H4N58_RS10800 (WP_167002942.1, 435 aa), H4N58_RS15280 (WP_167005064.1, 407 aa)
- TadB, Flp/Tad pilus assembly platform protein TadB (COG4965): H4N58_RS01675 (WP_167249309.1, 269 aa), H4N58_RS01680 (WP_208322234.1, 241 aa), H4N58_RS10790 (WP_167250859.1, 304 aa), H4N58_RS10795 (WP_167002940.1, 288 aa), H4N58_RS15270 (WP_167005058.1, 309 aa), H4N58_RS15275 (WP_167005061.1, 288 aa)
Not found in this genome: CpaA (COG4960), CpaC (COG4964), Flp (COG3847), RcpB (COG6008), TadC (COG2064), TadD (COG5010), TadE (COG4961), TadF (COG6007)
